Pyridoxal 5'-phosphate salvage in Pontibacter diazotrophicus

Class: Cofactor metabolism. Proteins placed by automatic annotation (unreviewed entries).

Sub-pathway: pyridoxal 5'-phosphate from pyridoxine 5'-phosphate
Step 1 of 1: pyridoxal 5'-phosphate synthase (EC 1.4.3.5). Genes: pdxH (DXT99_03580, A0A3D8LFS7)
  pyridoxine 5'-phosphate + O2 = pyridoxal 5'-phosphate + H2O2 [RHEA:15149]
  pyridoxamine 5'-phosphate + O2 + H2O = pyridoxal 5'-phosphate + H2O2 + NH4(+) [RHEA:15817]
